AGORA2 Staphylococcus lentus ERR2221130, a genome-scale metabolic model of Staphylococcus lentus ERR2221130: subsystems with one or two reactions

Polycyclic aromatic hydrocarbon degradation
- 1-Hydroxy-2-naphthoate + 2 H+ + NADH + O2 => 1,2-Naphthalenediol + CO2 + H2O + NAD+ in the cytosol. Salicylate hydroxylase (EC 1.14.13.1), encoded by ERR2221130.contigs.RAST.CDS.159.
- H+ + NADH + O2 + Salicylic acid, o-Hydroxybenzoic acid => Catechol + CO2 + H2O + NAD+ in the cytosol. salicylate,NADH:oxygen oxidoreductase (1-hydroxylating, decarboxylating) (EC 1.14.13.1), encoded by ERR2221130.contigs.RAST.CDS.159.

Benzoate degradation
- 2-Hydroxymuconate <=> 4-Oxalocrotonate in the cytosol. 4-oxalocrotonate tautomerase (EC 5.3.2.6), encoded by ERR2221130.contigs.RAST.CDS.1634.

Carbon fixation pathways in prokaryotes
- 3-hydroxypropanoyl-CoA(4-) <=> H2O + acryloyl-CoA(4-) in the cytosol. 3-Hydroxypropionyl-CoA hydro-lyase, encoded by ERR2221130.contigs.RAST.CDS.767.

Aminobenzoate degradation
- 4-nitrophenyl phosphate(2-) + H2O => H+ + phosphate + 4-Hydroxynitrobenzene, p-Nitrophenol in the cytosol. 4-Nitrophenyl phosphate phosphohydrolase (EC 3.1.3.1, 3.1.3.2, 3.1.3.41), encoded by ERR2221130.contigs.RAST.CDS.369.
- Benzamide + H2O => benzoate + Ammonium in the cytosol. Acylamide aminohydrolase (EC 3.5.1.4), encoded by ERR2221130.contigs.RAST.CDS.1122.

Methane metabolism
- formaldehyde + D-ribulose 5-phosphate(2-) <=> D-arabino-6-Phospho-hex-3-ulose in the cytosol. D-arabino-3-Hexulose 6-phosphate formaldehyde-lyase (EC 4.1.2.43), encoded by ERR2221130.contigs.RAST.CDS.1067.
- D-arabino-6-Phospho-hex-3-ulose <=> D-Fructose 6-phosphate in the cytosol. 6-phospho-3-hexuloisomerase (EC 5.3.1.27), encoded by ERR2221130.contigs.RAST.CDS.1066.

Glutathione metabolism
- L-cysteinylglycine + H2O => L-cysteine + Glycine in the cytosol. Alanyl Aminopeptidase (Cys-Gly) (EC 3.4.11.1, 3.4.11.2, 3.4.11.23, 3.4.13.-, 3.4.13.18), encoded by ERR2221130.contigs.RAST.CDS.1849 or ERR2221130.contigs.RAST.CDS.1223 or ERR2221130.contigs.RAST.CDS.2657 or ERR2221130.contigs.RAST.CDS.1797.
- L-cysteinylglycine + L-glutamate => Reduced glutathione + H2O in the cytosol. Gamma-glutamyltransferase (EC 2.3.2.2), no gene assigned.

Biotin metabolism
- Holocarboxylase (biotin covalent bound to Lys residue of apoC) + ATP + Bicarbonate => ADP + Carboxybiotin-carboxyl-carrier protein + H+ + phosphate in the cytosol. biotin-carboxyl-carrier-protein:carbon-dioxide ligase (ADP-forming), encoded by ERR2221130.contigs.RAST.CDS.2733 and ERR2221130.contigs.RAST.CDS.2659 and (ERR2221130.contigs.RAST.CDS.2660 or ERR2221130.contigs.RAST.CDS.2058) and unknown gene.

tRNA Charging
- L-Glutamyl-tRNA(Glu) + H+ + NADPH => L-Glutamate 1-semialdehyde + NADP+ + tRNA (Glu) in the cytosol. glutamyl-tRNA reductase (EC 1.2.1.70), encoded by ERR2221130.contigs.RAST.CDS.1993.
- ATP + L-glutamate + tRNA (Glu) => AMP + L-Glutamyl-tRNA(Glu) + Diphosphate in the cytosol. Glutamyl-tRNA synthetase (EC 6.1.1.17), encoded by ERR2221130.contigs.RAST.CDS.344.

Miscellaneous
- CO2 + H2O <=> H+ + Bicarbonate in the cytosol. Carboxylic Acid Dissociation (EC 4.2.1.1), encoded by ERR2221130.contigs.RAST.CDS.1854.

Nitrogen metabolism
- NADH + 2 Nitric oxide + 2 O2 => H+ + NAD+ + 2 Nitrate in the cytosol. nitric oxide dioxygenase (EC 1.14.12.17), encoded by ERR2221130.contigs.RAST.CDS.610.
- NADPH + 2 Nitric oxide + 2 O2 => H+ + NADP+ + 2 Nitrate in the cytosol. nitric oxide dioxygenase (EC 1.14.12.17), encoded by ERR2221130.contigs.RAST.CDS.610.

Oxidative phosphorylation
- H2O + Diphosphate => H+ + 2 phosphate in the cytosol. Inorganic Diphosphatase (EC 3.6.1.1), encoded by ERR2221130.contigs.RAST.CDS.1806.

Lipoate metabolism
- ATP + Lipoate <=> lipoyl-AMP(1-) + Diphosphate in the cytosol. RE1944 (EC 2.3.1.65), encoded by ERR2221130.contigs.RAST.CDS.1523 or ERR2221130.contigs.RAST.CDS.717.

Others
- H2O + Peptide-L-methionine + Oxidized thioredoxin <=> Peptide-L-methionine (R)-S-oxide + Reduced thioredoxin in the cytosol. Peptide-methionine thioredoxin-disulfide S-oxidoreductase, encoded by ERR2221130.contigs.RAST.CDS.695.